Organism: Corynebacterium spheniscorum. Proteins placed by automatic annotation (unreviewed entries).

Sub-pathway: 4-methyl-5-(2-phosphoethyl)-thiazole from 5-(2-hydroxyethyl)-4-methylthiazole
Step 1 of 1: hydroxyethylthiazole kinase (EC 2.7.1.50). Genes: thiM (SAMN05660282_01220, A0A1I2SSR7)
  5-(2-hydroxyethyl)-4-methylthiazole + ATP = 4-methyl-5-(2-phosphooxyethyl)-thiazole + ADP + H(+) [RHEA:24212]

Sub-pathway: thiamine phosphate from 4-amino-2-methyl-5-diphosphomethylpyrimidine and 4-methyl-5-(2-phosphoethyl)-thiazole
Step 1 of 1: thiamine phosphate synthase (EC 2.5.1.3); hydroxymethylpyrimidine kinase (EC 2.7.1.49); phosphooxymethylpyrimidine kinase (EC 2.7.4.7). Genes: thiE (SAMN05660282_01219, A0A1I2SRX2)
  2-(2-carboxy-4-methylthiazol-5-yl)ethyl phosphate + 4-amino-2-methyl-5-(diphosphooxymethyl)pyrimidine + 2 H(+) = thiamine phosphate + CO2 + diphosphate [RHEA:47848]
  2-[(2R,5Z)-2-carboxy-4-methylthiazol-5(2H)-ylidene]ethyl phosphate + 4-amino-2-methyl-5-(diphosphooxymethyl)pyrimidine + 2 H(+) = thiamine phosphate + CO2 + diphosphate [RHEA:47844]
  4-methyl-5-(2-phosphooxyethyl)-thiazole + 4-amino-2-methyl-5-(diphosphooxymethyl)pyrimidine + H(+) = thiamine phosphate + diphosphate [RHEA:22328]
  4-amino-5-hydroxymethyl-2-methylpyrimidine + ATP = 4-amino-2-methyl-5-(phosphooxymethyl)pyrimidine + ADP + H(+) [RHEA:23096]
  4-amino-2-methyl-5-(phosphooxymethyl)pyrimidine + ATP = 4-amino-2-methyl-5-(diphosphooxymethyl)pyrimidine + ADP [RHEA:19893]

Sub-pathway: thiamine diphosphate from thiamine phosphate
Step 1 of 1: thiamine-phosphate kinase (EC 2.7.4.16). Genes: thiL (SAMN05660282_01060, A0A1I2SGJ3)
  thiamine phosphate + ATP = thiamine diphosphate + ADP [RHEA:15913]

Pathway: thiamine diphosphate biosynthesis (cofactor biosynthesis) in Corynebacterium spheniscorum.
